Organism: Puia dinghuensis. Proteins placed by automatic annotation (unreviewed entries).

Sub-pathway: thiamine phosphate from 4-amino-2-methyl-5-diphosphomethylpyrimidine and 4-methyl-5-(2-phosphoethyl)-thiazole
Step 1 of 1: thiamine phosphate synthase (EC 2.5.1.3). Genes: thiE (GCM10011511_45730, A0A8J2UH37)
  2-(2-carboxy-4-methylthiazol-5-yl)ethyl phosphate + 4-amino-2-methyl-5-(diphosphooxymethyl)pyrimidine + 2 H(+) = thiamine phosphate + CO2 + diphosphate [RHEA:47848]
  2-[(2R,5Z)-2-carboxy-4-methylthiazol-5(2H)-ylidene]ethyl phosphate + 4-amino-2-methyl-5-(diphosphooxymethyl)pyrimidine + 2 H(+) = thiamine phosphate + CO2 + diphosphate [RHEA:47844]
  4-methyl-5-(2-phosphooxyethyl)-thiazole + 4-amino-2-methyl-5-(diphosphooxymethyl)pyrimidine + H(+) = thiamine phosphate + diphosphate [RHEA:22328]

Sub-pathway: thiamine diphosphate from thiamine phosphate
Step 1 of 1: thiamine-phosphate kinase (EC 2.7.4.16). Genes: thiL (GCM10011511_38120, A0A8J2UFR7)
  thiamine phosphate + ATP = thiamine diphosphate + ADP [RHEA:15913]

Not placed at a step:
Member: phosphomethylpyrimidine synthase (EC 4.1.99.17). Genes: thiC (GCM10011511_45760, A0A8J2UHH3)
  5-amino-1-(5-phospho-beta-D-ribosyl)imidazole + S-adenosyl-L-methionine = 4-amino-2-methyl-5-(phosphooxymethyl)pyrimidine + CO + 5'-deoxyadenosine + formate + L-methionine + 3 H(+) [RHEA:24840]
Member: thiazole synthase (EC 2.8.1.10). Genes: thiG (GCM10011511_45720, A0A8J2UGZ1)
  [ThiS sulfur-carrier protein]-C-terminal-Gly-aminoethanethioate + 2-iminoacetate + 1-deoxy-D-xylulose 5-phosphate = [ThiS sulfur-carrier protein]-C-terminal Gly-Gly + 2-[(2R,5Z)-2-carboxy-4-methylthiazol-5(2H)-ylidene]ethyl phosphate + 2 H2O + H(+) [RHEA:26297]

Pathway: thiamine diphosphate biosynthesis (cofactor biosynthesis) in Puia dinghuensis.
